One subsystem of EMBL GEMs Sphingobium yanoikuyae ATCC 51230, a genome-scale metabolic model of Sphingobium yanoikuyae ATCC 51230: 21 reactions and 28 genes.
The model file names no subsystems; reactions are grouped by the subsystem or pathway that their identifiers have in BiGG, VMH, KEGG or MetaCyc, so a group may be only a fragment of its pathway.

1. Alcohol dehydrogenase (ethanol, NADP), EC 1.1.1.1, 1.1.1.184, 1.1.1.2
   Ethanol + NADP+ ⇌ Acetaldehyde + H+ + NADPH  (cytosol)
   Genes: WP_004207388.1 or WP_004208812.1

2. Enolase, EC 4.2.1.11
   D-Glycerate 2-phosphate ⇌ H2O + Phosphoenolpyruvate  (cytosol)
   Genes: eno [WP_004211794_1]

3. Pyruvate kinase, EC 2.7.1.40
   ADP + H+ + Phosphoenolpyruvate → ATP + Pyruvate  (cytosol)
   Genes: WP_004210174.1 or WP_004212097.1

4. L-lactate dehydrogenase, EC 1.1.1.27
   L-Lactate + NAD+ ⇌ H+ + NADH + Pyruvate  (cytosol)
   Genes: WP_004208070.1

5. Fructose-bisphosphate aldolase, EC 4.1.2.13
   D-Fructose 1,6-bisphosphate ⇌ Dihydroxyacetone phosphate + Glyceraldehyde 3-phosphate  (cytosol)
   Genes: WP_004211718.1

6. Triose-phosphate isomerase, EC 5.3.1.1
   Dihydroxyacetone phosphate ⇌ Glyceraldehyde 3-phosphate  (cytosol)
   Genes: tpiA [WP_004211255_1] or WP_004211712.1

7. Glyceraldehyde-3-phosphate dehydrogenase, EC 1.2.1.59
   Glyceraldehyde 3-phosphate + NAD+ + Phosphate ⇌ 3-Phospho-D-glyceroyl phosphate + H+ + NADH  (cytosol)
   Genes: gap [WP_004211711_1]

8. Phosphoglycerate kinase, EC 2.7.2.3
   3-Phospho-D-glycerate + ATP ⇌ 3-Phospho-D-glyceroyl phosphate + ADP  (cytosol)
   Genes: WP_004211712.1

9. Fructose-bisphosphatase, EC 3.1.3.11
   D-Fructose 1,6-bisphosphate + H2O → D-Fructose 6-phosphate + Phosphate  (cytosol)
   Genes: glpX [WP_004209983_1] or WP_026109305.1

10. Glucose 6 phosphate isomerase, EC 5.3.1.9
   Beta D glucose 6 phosphate ⇌ D-Fructose 6-phosphate  (cytosol)
   Genes: WP_004207241.1 or WP_004212669.1

11. Glucose-6-phosphate isomerase, EC 5.3.1.9
   D-Glucose 6-phosphate ⇌ D-Fructose 6-phosphate  (cytosol)
   Genes: WP_004207241.1 or WP_004212669.1

12. Glycine-cleavage complex, EC 1.8.1.4
   NAD+ + Dihydrolipolprotein → H+ + NADH + Lipoylprotein  (cytosol)
   Genes: WP_004210225.1

13. Hexokinase (D-glucose:ATP), EC 2.7.1.2
   ATP + D-Glucose → ADP + D-Glucose 6-phosphate + H+  (cytosol)
   Genes: WP_004209531.1 or glk [WP_004212031_1]

14. PEPCK re, EC 4.1.1.32
   GTP + Oxaloacetate → CO2 + GDP + Phosphoenolpyruvate  (cytosol)
   Genes: WP_004208079.1

15. Phosphoglycerate mutase, EC 5.4.2.12
   D-Glycerate 2-phosphate ⇌ 3-Phospho-D-glycerate  (cytosol)
   Genes: WP_004208808.1 or WP_004211041.1 or WP_004212364.1

16. 1,4-alpha-glucan branching enzyme (glycogen -> bglycogen), EC 2.4.1.18
   Glycogen → Branching glycogen  (cytosol)
   Genes: WP_004211865.1

17. Glycogen phosphorylase, EC 2.4.1.1
   Branching glycogen + Phosphate → D-Glucose 1-phosphate  (cytosol)
   Genes: WP_004211863.1

18. Glucose-1-phosphate adenylyltransferase, EC 2.7.7.27
   ATP + D-Glucose 1-phosphate + H+ → ADPglucose + Diphosphate  (cytosol)
   Genes: WP_004208866.1 or WP_004211867.1

19. Glycogen synthase (ADPGlc), EC 2.4.1.21
   ADPglucose → ADP + Glycogen + H+  (cytosol)
   Genes: WP_004210112.1 or WP_037491325.1

20. Glycogen phosphorylase
   Glycogen + Phosphate → D-Glucose 1-phosphate  (cytosol)
   Genes: WP_004211863.1

21. Glycogen debranching enzyme (bglycogen -> glycogen), EC 2.4.1.18
   Branching glycogen → Glycogen  (cytosol)
   Genes: WP_004211870.1

Subsystem: Glycolysis / Gluconeogenesis